Pathway: Vitamin B6 metabolism - Sinomonas cyclohexanicum
KEGG pathway ccyc00750
Organism: Sinomonas cyclohexanicum (Prokaryotes > Bacteria > Actinomycetota > Sinomonas)
The steps and any description are KEGG's general ones. This genome's genes are matched to them by orthology.
Class: Metabolism > Metabolism of cofactors and vitamins

[Reactions]
* 2-Oxo-3-hydroxy-4-phosphobutanoate <=> O-Phospho-4-hydroxy-L-threonine. O-Phospho-4-hydroxy-L-threonine + 2-Oxoglutarate <=> 2-Oxo-3-hydroxy-4-phosphobutanoate + L-Glutamate (R05085, EC 2.6.1.52). Catalysed by phosphoserine aminotransferase: serC (SCMU_08620).
* D-Ribose 5-phosphate + D-Glyceraldehyde 3-phosphate + L-Glutamine => Pyridoxal phosphate. D-Ribose 5-phosphate + D-Glyceraldehyde 3-phosphate + L-Glutamine <=> Pyridoxal phosphate + L-Glutamate + 3 H2O + Orthophosphate (R10089, EC 4.3.3.6). Catalysed by pyridoxal 5'-phosphate synthase pdxS subunit: pdxS (SCMU_22310); pyridoxal 5'-phosphate synthase pdxT subunit: pdxT (SCMU_22080).
* O-Phospho-4-hydroxy-L-threonine => 4-Hydroxy-L-threonine. O-Phospho-4-hydroxy-L-threonine + H2O <=> 4-Hydroxy-L-threonine + Orthophosphate (R05086, EC 4.2.3.1). Catalysed by threonine synthase: SCMU_25340.

[Modules complete in this genome]
* Pyridoxal phosphate biosynthesis, R5P + glyceraldehyde-3P + glutamine => pyridoxal-P (M00916)
